L-rhamnose degradation in Paenilisteria rustica

Class: Carbohydrate degradation. Proteins placed by automatic annotation (unreviewed entries).

Sub-pathway: glycerone phosphate from L-rhamnose
Step 1 of 3: L-rhamnose isomerase (EC 5.3.1.14). Genes: rhaA (HPK16_15540, A0A7W1YHD6)
  L-rhamnopyranose = L-rhamnulose [RHEA:23160]
Step 2 of 3: rhamnulokinase (EC 2.7.1.5). Genes: rhaB (HPK16_15535, A0A7W1T973)
  L-rhamnulose + ATP = L-rhamnulose 1-phosphate + ADP + H(+) [RHEA:20117]
Step 3 of 3: rhamnulose-1-phosphate aldolase (EC 4.1.2.19). Genes: rhaD (HPK16_15545, A0A7W1YHJ2)
  L-rhamnulose 1-phosphate = (S)-lactaldehyde + dihydroxyacetone phosphate [RHEA:19689]
